Pathway: Other types of O-glycan biosynthesis - Nesoenas mayeri (pink pigeon)
KEGG pathway nmay00514
Organism: Nesoenas mayeri (pink pigeon)
Genes are placed on KEGG's reference pathway by orthology. The organism may not use every step.
Only part of this genome's gene assignments is listed here.
Class: Metabolism > Glycan biosynthesis and metabolism

Reactions:
UDP-alpha-D-galactose + Procollagen 5-hydroxy-L-lysine <=> UDP + 5-(D-Galactosyloxy)-L-lysine-procollagen (R03380, EC 2.4.1.50). Catalysed by collagen beta-1,O-galactosyltransferase: COLGALT2 (308043189).
UDP-D-galactose + Tn antigen <=> UDP + Thomsen-Friedenreich antigen (R05908, EC 2.4.1.122). Catalysed by glycoprotein-N-acetylgalactosamine 3-beta-galactosyltransferase: C1GALT1 (308037919).
GDP-L-fucose + [Protein]-L-serine <=> GDP + G13052 (R09295, EC 2.4.1.221). Catalysed by peptide-O-fucosyltransferase: POFUT2 (308041854), POFUT1 (308046505).
UDP-N-acetyl-D-glucosamine + G13052 <=> UDP + G13053 (R09296, EC 2.4.1.222). Catalysed by fringe: LFNG (308046177), RFNG (308047620), MFNG (308053112).
CMP-N-acetylneuraminate + G13054 <=> CMP + G05914 (R09297, EC 2.4.3.6). Catalysed by N-acetyllactosaminide alpha-2,3-sialyltransferase (sialyltransferase 6): ST3GAL3 (308042765).
CMP-N-acetylneuraminate + G13054 <=> CMP + G10982 (R09298, EC 2.4.3.1). Catalysed by beta-galactoside alpha-2,6-sialyltransferase (sialyltransferase 2): ST6GAL2 (308047214).
UDP-D-galactose + G13053 <=> UDP + G13054 (R09299, EC 2.4.1.-). Catalysed by beta-1,4-galactosyltransferase 1: B4GALT1 (308051993); beta-1,4-galactosyltransferase 2: B4GALT2 (308042867); beta-1,4-galactosyltransferase 3: B4GALT3 (308050805), LOC308053103 (308053103).
